Organism: Durio zibethinus
Source: MapMan bin assignment (PLAZA 5.0)

Genes assigned to this bin (4):
Duzib177G0502 Duzib116G0649 Duzib093G0900 Duzib177G0280

MapMan bin: Polyamine metabolism > putrescine biosynthesis > cytosolic pathway > ornithine decarboxylase
Identifier: 8.1.2.1
Parent bin: Polyamine metabolism > putrescine biosynthesis > cytosolic pathway
